Glycosylphosphatidylinositol-anchor biosynthesis in Anopheles culicifacies

Class: Glycolipid biosynthesis. Proteins placed by automatic annotation (unreviewed entries).

Other members. Genes: ACUA004428 (A0A182LXN3), ACUA010716 (A0A182M6J3), ACUA011121 (A0A182M739), ACUA011455 (A0A182M7J9), ACUA014049 (A0A182MB96), ACUA014233 (A0A182MBJ4), ACUA014926 (A0A182MCH6), ACUA015025 (A0A182MCM2), ACUA016560 (A0A182MEU3), ACUA018599 (A0A182MHT1), ACUA021053 (A0A182MLC8), ACUA021718 (A0A182MMB8), ACUA025289 (A0A182MSM0), ACUA027251 (A0A182MVH5)
